MapMan bin: Photosynthesis > photorespiration > glycine cleavage system
Species: Galdieria sulphuraria
Database: MapMan bin assignment (Mercator4 X4, Ensembl Plants 39)
Identifier: 1.3.4
Parent bin: Photosynthesis > photorespiration
Child terms with annotated genes: Photosynthesis > photorespiration > glycine cleavage system > P-protein glycine dehydrogenase component (1); Photosynthesis > photorespiration > glycine cleavage system > T-protein aminomethyltransferase component (2); Photosynthesis > photorespiration > glycine cleavage system > L-protein dihydrolipoyl dehydrogenase component (1); Photosynthesis > photorespiration > glycine cleavage system > H-protein lipoamide-containing component (1)

Photosynthesis > photorespiration > glycine cleavage system > P-protein glycine dehydrogenase component (1):
Gasu_61820

Photosynthesis > photorespiration > glycine cleavage system > T-protein aminomethyltransferase component (2):
Gasu_62600, Gasu_57610

Photosynthesis > photorespiration > glycine cleavage system > L-protein dihydrolipoyl dehydrogenase component (1):
Gasu_15110

Photosynthesis > photorespiration > glycine cleavage system > H-protein lipoamide-containing component (1):
Gasu_23250
